Pantothenate and CoA biosynthesis - Arachidicoccus ginsenosidimutans
KEGG pathway arb00770
Organism: Arachidicoccus ginsenosidimutans (Prokaryotes > Bacteria > Bacteroidota > Arachidicoccus)
Derived from the reference map by orthology, which does not show that the pathway is active here.
Only part of this genome's gene assignments is listed here.
Class: Metabolism > Metabolism of cofactors and vitamins

## Pantothenate biosynthesis, valine/L-aspartate => pantothenate (module M00119, partly present)
Step 1: L-Valine <=> 3-Methyl-2-oxobutanoic acid. L-Valine + 2-Oxoglutarate <=> 3-Methyl-2-oxobutanoic acid + L-Glutamate (R01214, EC 2.6.1.42). Catalysed by branched-chain amino acid aminotransferase: A9P82_06795.
Step 2: 3-Methyl-2-oxobutanoic acid => 2-Dehydropantoate. 5,10-Methylenetetrahydrofolate + 3-Methyl-2-oxobutanoic acid + H2O <=> Tetrahydrofolate + 2-Dehydropantoate (R01226, EC 2.1.2.11). Catalysed by 3-methyl-2-oxobutanoate hydroxymethyltransferase: A9P82_08275.
Step 3: 2-Dehydropantoate <=> (R)-Pantoate. Reaction R02472.
Step 4: New starting compound: L-Aspartate => beta-Alanine. L-Aspartate <=> beta-Alanine + CO2 (R00489, EC 4.1.1.11). Catalysed by aspartate 1-decarboxylase: A9P82_02940; tyrosine decarboxylase / aspartate 1-decarboxylase: A9P82_09800.
Step 5: (R)-Pantoate + beta-Alanine => Pantothenate. ATP + (R)-Pantoate + beta-Alanine <=> AMP + Diphosphate + Pantothenate (R02473, EC 6.3.2.1). Catalysed by pantoate--beta-alanine ligase: A9P82_09970.

## Further reactions
D-4'-Phosphopantothenate => (R)-4'-Phosphopantothenoyl-L-cysteine. CTP + D-4'-Phosphopantothenate + L-Cysteine <=> CMP + Diphosphate + (R)-4'-Phosphopantothenoyl-L-cysteine (R04231, EC 6.3.2.5). Catalysed by phosphopantothenoylcysteine decarboxylase / phosphopantothenate---cysteine ligase: A9P82_02650.
(R)-4'-Phosphopantothenoyl-L-cysteine => Pantetheine 4'-phosphate. (R)-4'-Phosphopantothenoyl-L-cysteine <=> Pantetheine 4'-phosphate + CO2 (R03269, EC 4.1.1.36). Catalysed by phosphopantothenoylcysteine decarboxylase / phosphopantothenate---cysteine ligase: A9P82_02650.
Pantetheine 4'-phosphate <=> Dephospho-CoA. ATP + Pantetheine 4'-phosphate <=> Diphosphate + Dephospho-CoA (R03035, EC 2.7.7.3). Catalysed by pantetheine-phosphate adenylyltransferase: A9P82_03925.
Dephospho-CoA => CoA. ATP + Dephospho-CoA <=> ADP + CoA (R00130, EC 2.7.1.24). Catalysed by dephospho-CoA kinase: A9P82_05635.
3-Aminopropanal => beta-Alanine. 3-Aminopropanal + NAD+ + H2O <=> beta-Alanine + NADH + H+ (R00904, EC 1.2.1.3). Catalysed by aldehyde dehydrogenase (NAD+): A9P82_04085.
CoA + Apo-[acyl-carrier protein] => Acyl-carrier protein + Adenosine 3',5'-bisphosphate. CoA + Apo-[acyl-carrier protein] <=> Adenosine 3',5'-bisphosphate + Acyl-carrier protein (R01625, EC 2.7.8.-). Catalysed by 4'-phosphopantetheinyl transferase: A9P82_04960.
Pyruvate => (S)-2-Acetolactate. (S)-2-Acetolactate + CO2 <=> 2 Pyruvate (R00226, EC 2.2.1.6). Catalysed by acetolactate synthase I/II/III large subunit: A9P82_04705; acetolactate synthase I/III small subunit: A9P82_04710.
(S)-2-Acetolactate => (R)-2,3-Dihydroxy-3-methylbutanoate. (R)-2,3-Dihydroxy-3-methylbutanoate + NADP+ <=> (S)-2-Acetolactate + NADPH + H+ (R04439, EC 1.1.1.86). Catalysed by ketol-acid reductoisomerase: A9P82_04720.
(R)-2,3-Dihydroxy-3-methylbutanoate => 3-Methyl-2-oxobutanoic acid. (R)-2,3-Dihydroxy-3-methylbutanoate <=> 3-Methyl-2-oxobutanoic acid + H2O (R04441, EC 4.2.1.9). Catalysed by dihydroxy-acid dehydratase: A9P82_04690.

## Modules complete in this genome
Valine/isoleucine biosynthesis, pyruvate => valine / 2-oxobutanoate => isoleucine (M00019)
